L-valine degradation in Sphingobium wenxiniae

Class: Amino-acid degradation. Proteins placed by automatic annotation (unreviewed entries).

Member: 3-hydroxyisobutyrate dehydrogenase (EC 1.1.1.31). Genes: ATN00_18030 (A0A0S3F2V0), IQ35_01553 (A0A562KIT6)
  3-hydroxy-2-methylpropanoate + NAD(+) = 2-methyl-3-oxopropanoate + NADH + H(+) [RHEA:17681]
